LPS core biosynthesis in Granulosicoccus antarcticus IMCC3135

Class: Bacterial outer membrane biogenesis. Proteins placed by automatic annotation (unreviewed entries).

Member: lipid IVA 3-deoxy-D-manno-octulosonic acid transferase (EC 2.4.99.12). Genes: waaA (IMCC3135_06865, A0A2Z2NRW0)
  lipid IVA (E. coli) + CMP-3-deoxy-beta-D-manno-octulosonate = alpha-Kdo-(2->6)-lipid IVA (E. coli) + CMP + H(+) [RHEA:28066]
Member: 3-deoxy-D-manno-octulosonic acid kinase (EC 2.7.1.166). Genes: kdkA (IMCC3135_06860, A0A2Z2NJX7)
  an alpha-Kdo-(2->6)-lipid IVA + ATP = a 4-O-phospho-alpha-Kdo-(2->6)-lipid IVA + ADP + H(+) [RHEA:74271]
